Pathway: Fatty acid degradation - Natrinema pallidum
KEGG pathway npl00071
Organism: Natrinema pallidum (Prokaryotes > Archaea > Methanobacteriota > Natrinema)
Projected from a reference pathway through KEGG orthologs, so not all of it need apply to this organism.
Class: Metabolism > Lipid metabolism

[beta-Oxidation (module M00087, partly present)]
1. Palmitoyl-CoA => trans-Hexadec-2-enoyl-CoA. Palmitoyl-CoA + FAD <=> trans-Hexadec-2-enoyl-CoA + FADH2 (R01279, EC 1.3.8.7). Catalysed by acyl-CoA dehydrogenase: FGF80_15960, FGF80_11855, FGF80_18120, FGF80_15945.
2. trans-Hexadec-2-enoyl-CoA <=> (S)-3-Hydroxyhexadecanoyl-CoA. Reaction R04738. No gene is listed for this step.
3. (S)-3-Hydroxyhexadecanoyl-CoA <=> 3-Oxopalmitoyl-CoA. Reaction R04737. No gene is listed for this step.
4. 3-Oxopalmitoyl-CoA <=> Tetradecanoyl-CoA + Acetyl-CoA. Tetradecanoyl-CoA + Acetyl-CoA <=> CoA + 3-Oxopalmitoyl-CoA (R03991, EC 2.3.1.16). Catalysed by acetyl-CoA acyltransferase: FGF80_12745, FGF80_15880, FGF80_16035, FGF80_15955.
5. Tetradecanoyl-CoA => trans-Tetradec-2-enoyl-CoA. Tetradecanoyl-CoA + FAD <=> trans-Tetradec-2-enoyl-CoA + FADH2 (R03990, EC 1.3.8.7). Catalysed by acyl-CoA dehydrogenase: FGF80_15960, FGF80_11855, FGF80_18120, FGF80_15945.
6. trans-Tetradec-2-enoyl-CoA <=> (S)-3-Hydroxytetradecanoyl-CoA. Reaction R04740. No gene is listed for this step.
7. (S)-3-Hydroxytetradecanoyl-CoA <=> 3-Oxotetradecanoyl-CoA. Reaction R04739. No gene is listed for this step.
8. 3-Oxotetradecanoyl-CoA <=> Lauroyl-CoA + Acetyl-CoA. Lauroyl-CoA + Acetyl-CoA <=> CoA + 3-Oxotetradecanoyl-CoA (R03858, EC 2.3.1.16). Catalysed by acetyl-CoA acyltransferase: FGF80_12745, FGF80_15880, FGF80_16035, FGF80_15955.
9. Lauroyl-CoA => 2-trans-Dodecenoyl-CoA. Lauroyl-CoA + FAD <=> 2-trans-Dodecenoyl-CoA + FADH2 (R03857, EC 1.3.8.7). Catalysed by acyl-CoA dehydrogenase: FGF80_15960, FGF80_11855, FGF80_18120, FGF80_15945.
10. 2-trans-Dodecenoyl-CoA <=> (S)-3-Hydroxydodecanoyl-CoA. Reaction R04170. No gene is listed for this step.
11. (S)-3-Hydroxydodecanoyl-CoA <=> 3-Oxododecanoyl-CoA. Reaction R04741. No gene is listed for this step.
12. 3-Oxododecanoyl-CoA <=> Decanoyl-CoA + Acetyl-CoA. Decanoyl-CoA + Acetyl-CoA <=> CoA + 3-Oxododecanoyl-CoA (R04742, EC 2.3.1.16). Catalysed by acetyl-CoA acyltransferase: FGF80_12745, FGF80_15880, FGF80_16035, FGF80_15955.
13. Decanoyl-CoA => trans-Dec-2-enoyl-CoA. Decanoyl-CoA + FAD <=> trans-Dec-2-enoyl-CoA + FADH2 (R04754, EC 1.3.8.7). Catalysed by acyl-CoA dehydrogenase: FGF80_15960, FGF80_11855, FGF80_18120, FGF80_15945.
14. trans-Dec-2-enoyl-CoA <=> (S)-Hydroxydecanoyl-CoA. Reaction R04744. No gene is listed for this step.
15. (S)-Hydroxydecanoyl-CoA <=> 3-Oxodecanoyl-CoA. Reaction R04743. No gene is listed for this step.
16. 3-Oxodecanoyl-CoA <=> Octanoyl-CoA + Acetyl-CoA. Octanoyl-CoA + Acetyl-CoA <=> CoA + 3-Oxodecanoyl-CoA (R03778, EC 2.3.1.16). Catalysed by acetyl-CoA acyltransferase: FGF80_12745, FGF80_15880, FGF80_16035, FGF80_15955.
17. Octanoyl-CoA => trans-Oct-2-enoyl-CoA. Octanoyl-CoA + FAD <=> trans-Oct-2-enoyl-CoA + FADH2 (R03777, EC 1.3.8.7). Catalysed by acyl-CoA dehydrogenase: FGF80_15960, FGF80_11855, FGF80_18120, FGF80_15945.
18. trans-Oct-2-enoyl-CoA <=> (S)-3-Hydroxyoctanoyl-CoA. Reaction R04746. No gene is listed for this step.
19. (S)-3-Hydroxyoctanoyl-CoA <=> 3-Oxooctanoyl-CoA. Reaction R04745. No gene is listed for this step.
20. 3-Oxooctanoyl-CoA <=> Hexanoyl-CoA + Acetyl-CoA. Hexanoyl-CoA + Acetyl-CoA <=> CoA + 3-Oxooctanoyl-CoA (R04747, EC 2.3.1.16). Catalysed by acetyl-CoA acyltransferase: FGF80_12745, FGF80_15880, FGF80_16035, FGF80_15955.
21. Hexanoyl-CoA => trans-Hex-2-enoyl-CoA. Hexanoyl-CoA + FAD <=> trans-Hex-2-enoyl-CoA + FADH2 (R04751, EC 1.3.8.7). Catalysed by acyl-CoA dehydrogenase: FGF80_15960, FGF80_11855, FGF80_18120, FGF80_15945.
22. trans-Hex-2-enoyl-CoA <=> (S)-Hydroxyhexanoyl-CoA. Reaction R04749. No gene is listed for this step.
23. (S)-Hydroxyhexanoyl-CoA <=> 3-Oxohexanoyl-CoA. Reaction R04748. No gene is listed for this step.
24. 3-Oxohexanoyl-CoA <=> Butanoyl-CoA + Acetyl-CoA. Acetyl-CoA + Butanoyl-CoA <=> CoA + 3-Oxohexanoyl-CoA (R01177, EC 2.3.1.16, 2.3.1.9). Catalysed by acetyl-CoA C-acetyltransferase: FGF80_11335, FGF80_11345, FGF80_01810, FGF80_13055; acetyl-CoA acyltransferase: FGF80_12745, FGF80_15880, FGF80_16035, FGF80_15955.
25. Butanoyl-CoA => Crotonoyl-CoA. Butanoyl-CoA + FAD <=> FADH2 + Crotonoyl-CoA (R01175, EC 1.3.8.7). Catalysed by acyl-CoA dehydrogenase: FGF80_15960, FGF80_11855, FGF80_18120, FGF80_15945.
26. Crotonoyl-CoA <=> (S)-3-Hydroxybutanoyl-CoA. Reaction R03026. No gene is listed for this step.
27. (S)-3-Hydroxybutanoyl-CoA <=> Acetoacetyl-CoA. Reaction R01975. No gene is listed for this step.
28. Acetoacetyl-CoA <=> Acetyl-CoA. 2 Acetyl-CoA <=> CoA + Acetoacetyl-CoA (R00238, EC 2.3.1.16, 2.3.1.9). Catalysed by acetyl-CoA C-acetyltransferase: FGF80_11335, FGF80_11345, FGF80_01810, FGF80_13055; acetyl-CoA acyltransferase: FGF80_12745, FGF80_15880, FGF80_16035, FGF80_15955.

[Further reactions]
* Hexadecanoic acid <=> Palmitoyl-CoA. ATP + Hexadecanoic acid + CoA <=> AMP + Palmitoyl-CoA + Diphosphate (R01280, EC 6.2.1.3). Catalysed by long-chain-fatty-acid---CoA ligase: FGF80_15870, FGF80_16080, FGF80_11035, FGF80_11975.
* Glutaryl-CoA => Crotonoyl-CoA. Glutaryl-CoA + FAD <=> FADH2 + Crotonoyl-CoA + CO2 (R02487, EC 1.3.8.6). Catalysed by glutaryl-CoA dehydrogenase: FGF80_15855.
* Aldehyde <=> Fatty acid. Aldehyde + NAD+ + H2O <=> Fatty acid + NADH + H+ (R00631, EC 1.2.1.3). Catalysed by aldehyde dehydrogenase (NAD+): FGF80_02780, FGF80_16170, FGF80_07505, FGF80_02705, FGF80_16015, FGF80_17470.

[Modules complete in this genome]
* beta-Oxidation, acyl-CoA synthesis (M00086)
